A KEGG organism pathway
Organism: Moraxella nasovis (Prokaryotes > Bacteria > other Gammaproteobacteria > Moraxella)
The steps and any description are KEGG's general ones. This genome's genes are matched to them by orthology.

Reactions:
L-Tyrosine <=> 3-(4-Hydroxyphenyl)pyruvate. L-Tyrosine + 2-Oxoglutarate <=> 3-(4-Hydroxyphenyl)pyruvate + L-Glutamate (R00734, EC 2.6.1.57, 2.6.1.9). Catalysed by histidinol-phosphate aminotransferase: hisC (LU293_06070); aromatic-amino-acid transaminase: LU293_05510.
4-Maleylacetoacetate <=> 4-Fumarylacetoacetate (R03181, EC 5.2.1.2). Catalysed by maleylacetoacetate isomerase: maiA (LU293_03905).
Succinate semialdehyde => Succinate. Succinate semialdehyde + NAD+ + H2O <=> Succinate + NADH + H+ (R00713, EC 1.2.1.16). Catalysed by succinate-semialdehyde dehydrogenase / glutarate-semialdehyde dehydrogenase: LU293_02535.
Succinate semialdehyde => Succinate. Succinate semialdehyde + NADP+ + H2O <=> Succinate + NADPH + H+ (R00714, EC 1.2.1.16, 1.2.1.79). Catalysed by succinate-semialdehyde dehydrogenase / glutarate-semialdehyde dehydrogenase: LU293_02535.

Name of this pathway: Tyrosine metabolism - Moraxella nasovis
KEGG pathway mns00350
Class: Metabolism > Amino acid metabolism
